A KEGG organism pathway
Organism: Stutzerimonas decontaminans (Prokaryotes > Bacteria > other Gammaproteobacteria > Stutzerimonas)
Projected from a reference pathway through KEGG orthologs, so not all of it need apply to this organism.

## Reaction sequence 1 (genes listed for only part of it)
Step 1: Sulfur-carrier protein => Adenylyl-[sulfur-carrier protein]. Reaction R07459. No gene is listed for this step.
Step 2: Adenylyl-[sulfur-carrier protein] => Thiocarboxy-[sulfur-carrier protein]. [Enzyme]-S-sulfanylcysteine + Adenylyl-[sulfur-carrier protein] + Reduced acceptor <=> AMP + Thiocarboxy-[sulfur-carrier protein] + [Enzyme]-cysteine + Acceptor (R07461, EC 2.8.1.4). Catalysed by tRNA uracil 4-sulfurtransferase: UIB01_19895.
Step 3: New starting compound: Glycine => Iminoglycine. Glycine + Oxygen <=> Iminoglycine + Hydrogen peroxide (R07463, EC 1.4.3.19). Catalysed by glycine oxidase: UIB01_04350.
Step 4: 1-Deoxy-D-xylulose 5-phosphate + Iminoglycine + Thiocarboxy-[sulfur-carrier protein] => 2-[(2R,5Z)-2-Carboxy-4-methylthiazol-5(2H)-ylidene]ethyl phosphate. 1-Deoxy-D-xylulose 5-phosphate + Iminoglycine + Thiocarboxy-[sulfur-carrier protein] <=> 2-[(2R,5Z)-2-Carboxy-4-methylthiazol-5(2H)-ylidene]ethyl phosphate + Sulfur-carrier protein + 2 H2O (R10247, EC 2.8.1.10). Catalysed by thiazole synthase: UIB01_01325.
Step 5: 2-[(2R,5Z)-2-Carboxy-4-methylthiazol-5(2H)-ylidene]ethyl phosphate => 2-(2-Carboxy-4-methylthiazol-5-yl)ethyl phosphate. Reaction R09977. No gene is listed for this step.
Step 6: New starting compound: Aminoimidazole ribotide => 4-Amino-2-methyl-5-(phosphooxymethyl)pyrimidine. Aminoimidazole ribotide + S-Adenosyl-L-methionine <=> 4-Amino-2-methyl-5-(phosphooxymethyl)pyrimidine + 5'-Deoxyadenosine + L-Methionine + Formate + CO (R03472, EC 4.1.99.17). Catalysed by phosphomethylpyrimidine synthase: UIB01_02135.
Step 7: 4-Amino-2-methyl-5-(phosphooxymethyl)pyrimidine => 4-Amino-5-hydroxymethyl-2-methylpyrimidine diphosphate. ATP + 4-Amino-2-methyl-5-(phosphooxymethyl)pyrimidine <=> ADP + 4-Amino-5-hydroxymethyl-2-methylpyrimidine diphosphate (R04509, EC 2.7.4.7). Catalysed by hydroxymethylpyrimidine/phosphomethylpyrimidine kinase: UIB01_02440.
Step 8: 4-Amino-5-hydroxymethyl-2-methylpyrimidine diphosphate + 2-(2-Carboxy-4-methylthiazol-5-yl)ethyl phosphate => Thiamin monophosphate. 4-Amino-5-hydroxymethyl-2-methylpyrimidine diphosphate + 2-(2-Carboxy-4-methylthiazol-5-yl)ethyl phosphate <=> Thiamin monophosphate + Diphosphate + CO2 (R10712, EC 2.5.1.3). Catalysed by thiamine-phosphate pyrophosphorylase: UIB01_02435.
Step 9: Thiamin monophosphate => Thiamin diphosphate. ATP + Thiamin monophosphate <=> ADP + Thiamin diphosphate (R00617, EC 2.7.4.16). Catalysed by thiamine-monophosphate kinase: UIB01_17950.

## Reaction sequence 2 (genes listed for only part of it)
Step 1: 5-(2-Hydroxyethyl)-4-methylthiazole => 4-Methyl-5-(2-phosphooxyethyl)thiazole. Reaction R04448. No gene is listed for this step.
Step 2: New starting compound: 4-Amino-5-hydroxymethyl-2-methylpyrimidine => 4-Amino-2-methyl-5-(phosphooxymethyl)pyrimidine. ATP + 4-Amino-5-hydroxymethyl-2-methylpyrimidine <=> ADP + 4-Amino-2-methyl-5-(phosphooxymethyl)pyrimidine (R03471, EC 2.7.1.49). Catalysed by hydroxymethylpyrimidine/phosphomethylpyrimidine kinase: UIB01_02440.
Step 3: 4-Amino-2-methyl-5-(phosphooxymethyl)pyrimidine => 4-Amino-5-hydroxymethyl-2-methylpyrimidine diphosphate. Reaction R04509 (UIB01_02440), as in step 7 of reaction sequence 1.
Step 4: 4-Amino-5-hydroxymethyl-2-methylpyrimidine diphosphate + 4-Methyl-5-(2-phosphooxyethyl)thiazole => Thiamin monophosphate. 4-Amino-5-hydroxymethyl-2-methylpyrimidine diphosphate + 4-Methyl-5-(2-phosphooxyethyl)thiazole <=> Diphosphate + Thiamin monophosphate (R03223, EC 2.5.1.3). Catalysed by thiamine-phosphate pyrophosphorylase: UIB01_02435.

## Further reactions
Thiamin monophosphate => Thiamine. Thiamin monophosphate + H2O <=> Thiamine + Orthophosphate (R02135, EC 3.1.3.100). Catalysed by ribosome biogenesis GTPase / thiamine phosphate phosphatase: UIB01_02245.
Thiamin diphosphate => Thiamin monophosphate. Thiamin diphosphate + H2O <=> Thiamin monophosphate + Orthophosphate (R00615, EC 3.6.1.-). Catalysed by ribosome biogenesis GTPase / thiamine phosphate phosphatase: UIB01_02245.
Thiamin diphosphate => Thiamin triphosphate. Thiamin diphosphate + ADP <=> Thiamin triphosphate + AMP (R11319, EC 2.7.4.3). Catalysed by adenylate kinase: UIB01_07315.
D-Glyceraldehyde 3-phosphate + Pyruvate => 1-Deoxy-D-xylulose 5-phosphate. Pyruvate + D-Glyceraldehyde 3-phosphate <=> 1-Deoxy-D-xylulose 5-phosphate + CO2 (R05636, EC 2.2.1.7). Catalysed by 1-deoxy-D-xylulose-5-phosphate synthase: UIB01_02655.
[Enzyme]-cysteine + L-Cysteine => [Enzyme]-S-sulfanylcysteine. [Enzyme]-cysteine + L-Cysteine <=> [Enzyme]-S-sulfanylcysteine + L-Alanine (R07460, EC 2.8.1.7). Catalysed by cysteine desulfurase: UIB01_05830.

This pathway is Thiamine metabolism - Stutzerimonas decontaminans.
KEGG pathway pstu00730
Class: Metabolism > Metabolism of cofactors and vitamins
